Protein biosynthesis > organelle machinery > mitochondrial ribosome > large ribosomal subunit proteome > component mtRPL36
Oryza brachyantha, MapMan bin assignment (PLAZA 5.0)

Identifier: 17.7.1.1.29
Parent bin: Protein biosynthesis > organelle machinery > mitochondrial ribosome > large ribosomal subunit proteome

Genes assigned to this bin (1):
- LOC102703108 (uncharacterized LOC102703108)
